AMP biosynthesis via salvage pathway in Carassius auratus

Class: Purine metabolism. Proteins placed by automatic annotation (unreviewed entries).

Sub-pathway: AMP from adenine
Step 1 of 1: adenine phosphoribosyltransferase (EC 2.4.2.7). Genes: LOC113051293 (A0A6P6KEE8), aprt (A0A6P6PSW0)
  AMP + diphosphate = 5-phospho-alpha-D-ribose 1-diphosphate + adenine [RHEA:16609]

Sub-pathway: AMP from adenosine
Step 1 of 1: adenosine kinase (EC 2.7.1.20). Genes: LOC113055805 (A0A6P6L094), adka (A0A6P6L5A5), LOC113073651 (A0A6P6N1Q6), LOC113084933 (A0A6P6NPG5), LOC113096499 (A0A6P6P905), LOC113100528 (A0A6P6PHE2), adkb (A0A6P6QI18), LOC113112549 (A0A6P6QKY1)
  adenosine + ATP = AMP + ADP + H(+) [RHEA:20824]
